ketogenesis in Enterocloster clostridioformis
Subsystem of YL32 (AGStecher/OMM12-Resource), a genome-scale metabolic model of Enterocloster clostridioformis. It holds 4 reactions and 2 genes.

1. (S)-3-hydroxy-3-methylglutaryl-CoA acetoacetate-lyase (acetyl-CoA-forming) (rxn00991_c0), EC 4.1.3.4
   HMG-CoA → Acetyl-CoA + Acetoacetate  (cytosol)

2. Acetyl-CoA:acetyl-CoA C-acetyltransferase (rxn00178_c0), EC 2.3.1.16, 2.3.1.9
   2 Acetyl-CoA ⇌ CoA + Acetoacetyl-CoA  (cytosol)
   Genes: QQQ98115_1 or QQR01420_1

3. butanoyl-CoA:acetyl-CoA C-butanoyltransferase (rxn00874_c0), EC 2.3.1.9, 2.3.1.16
   Acetyl-CoA + Butyryl-CoA ⇌ CoA + 3-Oxohexanoyl-CoA  (cytosol)
   Genes: QQQ98115_1

4. 3-hydroxy-3-(4-methylpent-3-en-1-yl)glutaryl-CoA acetate-lyase (7-methyl-3-oxooct-6-enoyl-CoA-forming) (rxn07879_c0), EC 4.1.3.4
   3-Hydroxy-3-(4-methylpent-3-en-1-yl)glutaryl-CoA ⇌ Acetate + 7-Methyl-3-oxo-6-octenoyl-CoA  (cytosol)